N(7)-methylguanine-tRNA biosynthesis in Nitrincola nitratireducens

Class: tRNA modification. Proteins placed by automatic annotation (unreviewed entries).

Member: tRNA (guanine(46)-N(7))-methyltransferase (EC 2.1.1.33). Genes: trmB (D791_02526, W9V2V2)
  guanosine(46) in tRNA + S-adenosyl-L-methionine = N(7)-methylguanosine(46) in tRNA + S-adenosyl-L-homocysteine [RHEA:42708]
